Biotin biosynthesis in Cupriavidus basilensis

Class: Cofactor biosynthesis. Proteins placed by automatic annotation (unreviewed entries).

Sub-pathway: 7,8-diaminononanoate from 8-amino-7-oxononanoate (SAM route)
Step 1 of 1: adenosylmethionine--8-amino-7-oxononanoate transaminase (EC 2.6.1.62). Genes: bioA (RR42_m0185, A0A0C4Y409)
  (8S)-8-amino-7-oxononanoate + S-adenosyl-L-methionine = S-adenosyl-4-methylsulfanyl-2-oxobutanoate + (7R,8S)-7,8-diammoniononanoate [RHEA:16861]

Sub-pathway: biotin from 7,8-diaminononanoate
Step 1 of 2: dethiobiotin synthase (EC 6.3.3.3). Genes: bioD (RR42_m0187, A0A0C4XYP3)
  (7R,8S)-7,8-diammoniononanoate + CO2 + ATP = (4R,5S)-dethiobiotin + ADP + phosphate + 3 H(+) [RHEA:15805]
Step 2 of 2: biotin synthase (EC 2.8.1.6). Genes: bioB (RR42_m0188, A0A0C4Y472)
  (4R,5S)-dethiobiotin + (sulfur carrier)-SH + 2 reduced [2Fe-2S]-[ferredoxin] + 2 S-adenosyl-L-methionine = (sulfur carrier)-H + biotin + 2 5'-deoxyadenosine + 2 L-methionine + 2 oxidized [2Fe-2S]-[ferredoxin] [RHEA:22060]

Not placed at a step:
Member: malonyl-[acyl-carrier protein] O-methyltransferase (EC 2.1.1.197). Genes: bioC (RR42_m0380, A0A0C4Y6N9)
  malonyl-[ACP] + S-adenosyl-L-methionine = malonyl-[ACP] methyl ester + S-adenosyl-L-homocysteine [RHEA:17105]
Member: 8-amino-7-oxononanoate synthase (EC 2.3.1.47). Genes: bioF (RR42_m2045, A0A0C4Y2P9), bioF (RR42_m0186, A0A0C4YAR8)
  6-carboxyhexanoyl-[ACP] + L-alanine + H(+) = (8S)-8-amino-7-oxononanoate + holo-[ACP] + CO2 [RHEA:42288]
